Cep95
Organism: Rattus norvegicus (translated from human by orthology)
Identifier: A0A8I6AJA7

Regulation collected from pathway and interaction resources:
- A6J4J4 acts on Cep95 [SPIKE; PMID 17525332]
- Foxp3 regulates transcription of Cep95 [HTRIdb; PMID 20554955]
- Binding partners, no direction known: A0A0G2K4U7 [HuRI, IntAct; PMID 31515488, 32296183]; A0A8I5ZSP3 [HINT, IntAct, SPIKE; PMID 35271311, 20936779]; A6IBA3 [HINT, HPRD, SPIKE; PMID 33961781, 15231747, 17145710]; Ywhag [HINT, IntAct, SPIKE; PMID 33961781, 20936779]